Sulfur metabolism in Planktotalea frisia SH6 1
Subsystem of EMBL GEMs Planktotalea frisia SH6 1, a genome-scale metabolic model of Planktotalea frisia SH6 1. It holds 4 reactions and 2 genes.
The model file names no subsystems; reactions are grouped by the subsystem or pathway that their identifiers have in BiGG, VMH, KEGG or MetaCyc, so a group may be only a fragment of its pathway.

1. Adenosine 5'-phosphosulfate reductase; (APSR), EC 1.8.4.10
   Adenosine 5'-phosphosulfate + Reduced thioredoxin -> AMP + 2 H+ + Sulfite + Oxidized thioredoxin  (cytosol)
   Genes: PFRI_RS07900

2. Thiosulfate Reductase (TSULR3e), EC 2.8.1.3
   2 Reduced glutathione + Thiosulfate <-> Oxidized glutathione + Hydrogen sulfide + Sulfite  (cytosol)

3. FMNH2 dependent monooxygenase (FDMOtau)
   Reduced FMN + O2 + Taurine -> Aminoacetaldehyde + FMN + H+ + H2O + Sulfite  (cytosol)
   Genes: PFRI_RS00865

4. Sulfite reductase (menaquinol) periplasmic (SULR2pp)
   3 Menaquinol 8 [cytosol] + 2 H+ [periplasm] + Sulfite [periplasm] -> 3 Menaquinone 8 [cytosol] + 3 H2O [periplasm] + Hydrogen sulfide [periplasm]